A KEGG organism pathway
Organism: Hibiscus syriacus (Rose-of-Sharon) (Eukaryotes > Plants > Eudicots > Mallow family)
Derived from the reference map by orthology, which does not show that the pathway is active here.

Reaction sequence 1:
Step 1: Naringenin => Dihydrokaempferol. Naringenin + 2-Oxoglutarate + Oxygen <=> Dihydrokaempferol + Succinate + CO2 (R02444, EC 1.14.11.9). Catalysed by naringenin 3-dioxygenase: 120127017, 120152174, 120153094.
Step 2: Dihydrokaempferol => cis-3,4-Leucopelargonidin. cis-3,4-Leucopelargonidin + NADP+ <=> Dihydrokaempferol + NADPH + H+ (R03123, EC 1.1.1.219). Catalysed by bifunctional dihydroflavonol 4-reductase/flavanone 4-reductase: 120114676, 120167561, 120169034, 120216676.
Step 3: cis-3,4-Leucopelargonidin => Pelargonidin. cis-3,4-Leucopelargonidin + 2-Oxoglutarate + Oxygen <=> Pelargonidin + Succinate + CO2 + 2 H2O (R04276, EC 1.14.20.4). Catalysed by anthocyanidin synthase: 120139888, 120214326.

Reaction sequence 2:
Step 1: p-Coumaroyl-CoA => Isoliquiritigenin. p-Coumaroyl-CoA + 3 Malonyl-CoA + NADPH + H+ <=> Isoliquiritigenin + 4 CoA + 3 CO2 + NADP+ + H2O (R06568, EC 2.3.1.170). Catalysed by chalcone synthase: 120130398, 120137471, 120164116, 120216231, 120218221.
Step 2: Isoliquiritigenin <=> Liquiritigenin (R06556, EC 5.5.1.6). Catalysed by chalcone isomerase: 120128925, 120141668, 120141669, 120153738, 120161809, 120175756, 120193176, 120198095, 120198097, 120204689, 120207623, 120207624, 120217963.

Further reactions:
* Naringenin => Eriodictyol. Naringenin + [Reduced NADPH---hemoprotein reductase] + Oxygen <=> Eriodictyol + [Oxidized NADPH---hemoprotein reductase] + H2O (R02442, EC 1.14.14.81, 1.14.14.82). Catalysed by flavonoid 3'-monooxygenase: 120155094; flavonoid 3',5'-hydroxylase: 120115295, 120129866.
* Luteolin => Tricetin. Luteolin + [Reduced NADPH---hemoprotein reductase] + Oxygen <=> Tricetin + [Oxidized NADPH---hemoprotein reductase] + H2O (R10260, EC 1.14.14.81). Catalysed by flavonoid 3',5'-hydroxylase: 120115295, 120129866.
* Eriodictyol => Taxifolin. Eriodictyol + 2-Oxoglutarate + Oxygen <=> Taxifolin + Succinate + CO2 (R03640, EC 1.14.11.9). Catalysed by naringenin 3-dioxygenase: 120127017, 120152174, 120153094.
* Taxifolin => Quercetin. Taxifolin + 2-Oxoglutarate + Oxygen <=> Quercetin + Succinate + CO2 + H2O (R02160, EC 1.14.20.6). Catalysed by flavonol synthase: 120116954, 120129905, 120188023, 120214606.
* Quercetin => Myricetin. Quercetin + [Reduced NADPH---hemoprotein reductase] + Oxygen <=> Myricetin + [Oxidized NADPH---hemoprotein reductase] + H2O (R10258, EC 1.14.14.81). Catalysed by flavonoid 3',5'-hydroxylase: 120115295, 120129866.
* Taxifolin => Leucocyanidin. Leucocyanidin + NADP+ <=> Taxifolin + NADPH + H+ (R03636, EC 1.1.1.219). Catalysed by bifunctional dihydroflavonol 4-reductase/flavanone 4-reductase: 120114676, 120167561, 120169034, 120216676.
* Leucocyanidin => Cyanidin. Cyanidin + Succinate + CO2 + 2 H2O <=> Leucocyanidin + 2-Oxoglutarate + Oxygen + H+ (R05036, EC 1.14.20.4). Catalysed by anthocyanidin synthase: 120139888, 120214326.
* Cyanidin => (-)-Epicatechin. (-)-Epicatechin + 2 NADP+ <=> Cyanidin + 2 NADPH + H+ (R06542, EC 1.3.1.77). Catalysed by anthocyanidin reductase: 120131627, 120190784.
* Leucocyanidin => Taxifolin. Leucocyanidin + 2-Oxoglutarate + Oxygen <=> Taxifolin + Succinate + CO2 + H2O (R05723, EC 1.14.20.4). Catalysed by anthocyanidin synthase: 120139888, 120214326.
* Taxifolin => Dihydromyricetin. Taxifolin + [Reduced NADPH---hemoprotein reductase] + Oxygen <=> Dihydromyricetin + [Oxidized NADPH---hemoprotein reductase] + H2O (R03639, EC 1.14.14.81). Catalysed by flavonoid 3',5'-hydroxylase: 120115295, 120129866.
* Dihydromyricetin => Leucodelphinidin. Leucodelphinidin + NADP+ <=> Dihydromyricetin + NADPH + H+ (R05038, EC 1.1.1.219). Catalysed by bifunctional dihydroflavonol 4-reductase/flavanone 4-reductase: 120114676, 120167561, 120169034, 120216676.
* Leucodelphinidin => Delphinidin. Delphinidin + Succinate + CO2 + 2 H2O <=> Leucodelphinidin + 2-Oxoglutarate + Oxygen + H+ (R05037, EC 1.14.20.4). Catalysed by anthocyanidin synthase: 120139888, 120214326.
* Delphinidin => (-)-Epigallocatechin. (-)-Epigallocatechin + 2 NADP+ <=> Delphinidin + 2 NADPH + H+ (R06543, EC 1.3.1.77). Catalysed by anthocyanidin reductase: 120131627, 120190784.
* Leucodelphinidin => (+)-Gallocatechin. Leucodelphinidin + NADPH + H+ <=> (+)-Gallocatechin + NADP+ + H2O (R06533, EC 1.17.1.3). Catalysed by leucoanthocyanidin reductase: 120118425, 120193329.
* Dihydromyricetin => Myricetin. Dihydromyricetin + 2-Oxoglutarate + Oxygen <=> Myricetin + Succinate + CO2 + H2O (R06539, EC 1.14.20.6). Catalysed by flavonol synthase: 120116954, 120129905, 120188023, 120214606.
* Leucocyanidin => (+)-Catechin. Leucocyanidin + NADPH + H+ <=> (+)-Catechin + NADP+ + H2O (R06532, EC 1.17.1.3). Catalysed by leucoanthocyanidin reductase: 120118425, 120193329.
* Eriodictyol => Luteoforol. Luteoforol + NADP+ <=> Eriodictyol + NADPH + H+ (R04901, EC 1.1.1.234). Catalysed by bifunctional dihydroflavonol 4-reductase/flavanone 4-reductase: 120114676, 120167561, 120169034, 120216676.
* Eriodictyol => Pentahydroxyflavanone. Eriodictyol + [Reduced NADPH---hemoprotein reductase] + Oxygen <=> Pentahydroxyflavanone + [Oxidized NADPH---hemoprotein reductase] + H2O (R04902, EC 1.14.14.81). Catalysed by flavonoid 3',5'-hydroxylase: 120115295, 120129866.
* Pentahydroxyflavanone => Dihydromyricetin. Pentahydroxyflavanone + 2-Oxoglutarate + Oxygen <=> Dihydromyricetin + Succinate + CO2 (R05039, EC 1.14.11.9). Catalysed by naringenin 3-dioxygenase: 120127017, 120152174, 120153094.
* Eriodictyol => Luteolin. Eriodictyol + [Reduced NADPH---hemoprotein reductase] + Oxygen <=> Luteolin + [Oxidized NADPH---hemoprotein reductase] + 2 H2O (R12279, EC 1.14.19.76). Catalysed by flavone synthase II: 120113983, 120124673.
* Apigenin => Luteolin. Apigenin + [Reduced NADPH---hemoprotein reductase] + Oxygen <=> Luteolin + [Oxidized NADPH---hemoprotein reductase] + H2O (R06537, EC 1.14.14.81, 1.14.14.82). Catalysed by flavonoid 3'-monooxygenase: 120155094; flavonoid 3',5'-hydroxylase: 120115295, 120129866.
* Naringenin => Apiforol. Naringenin + NADPH + H+ <=> Apiforol + NADP+ (R06610, EC 1.1.1.234). Catalysed by bifunctional dihydroflavonol 4-reductase/flavanone 4-reductase: 120114676, 120167561, 120169034, 120216676.
* Naringenin => Apigenin. Naringenin + [Reduced NADPH---hemoprotein reductase] + Oxygen <=> Apigenin + [Oxidized NADPH---hemoprotein reductase] + 2 H2O (R12278, EC 1.14.19.76). Catalysed by flavone synthase II: 120113983, 120124673.
* Dihydrokaempferol => Taxifolin. Dihydrokaempferol + [Reduced NADPH---hemoprotein reductase] + Oxygen <=> Taxifolin + [Oxidized NADPH---hemoprotein reductase] + H2O (R03124, EC 1.14.14.81, 1.14.14.82). Catalysed by flavonoid 3'-monooxygenase: 120155094; flavonoid 3',5'-hydroxylase: 120115295, 120129866.
* Dihydrokaempferol => Kaempferol. Dihydrokaempferol + 2-Oxoglutarate + Oxygen <=> Kaempferol + Succinate + CO2 + H2O (R03126, EC 1.14.20.6). Catalysed by flavonol synthase: 120116954, 120129905, 120188023, 120214606.
* Kaempferol => Quercetin. Kaempferol + [Reduced NADPH---hemoprotein reductase] + Oxygen <=> Quercetin + [Oxidized NADPH---hemoprotein reductase] + H2O (R06538, EC 1.14.14.81, 1.14.14.82). Catalysed by flavonoid 3'-monooxygenase: 120155094; flavonoid 3',5'-hydroxylase: 120115295, 120129866.
* cis-3,4-Leucopelargonidin => Dihydrokaempferol. cis-3,4-Leucopelargonidin + 2-Oxoglutarate + Oxygen <=> Dihydrokaempferol + Succinate + CO2 + H2O (R06540, EC 1.14.20.4). Catalysed by anthocyanidin synthase: 120139888, 120214326.
* cis-3,4-Leucopelargonidin => Afzelechin. cis-3,4-Leucopelargonidin + NADPH + H+ <=> Afzelechin + NADP+ + H2O (R06615, EC 1.17.1.3). Catalysed by leucoanthocyanidin reductase: 120118425, 120193329.
* Pelargonidin => (-)-Epiafzelechin. (-)-Epiafzelechin + 2 NADP+ <=> Pelargonidin + 2 NADPH + H+ (R06541, EC 1.3.1.77). Catalysed by anthocyanidin reductase: 120131627, 120190784.
* p-Coumaroyl-CoA => Naringenin chalcone. p-Coumaroyl-CoA + 3 Malonyl-CoA <=> Naringenin chalcone + 4 CoA + 3 CO2 (R01613, EC 2.3.1.74). Catalysed by chalcone synthase: 120130398, 120137471, 120164116, 120216231, 120218221.
* Naringenin chalcone => Naringenin. Naringenin <=> Naringenin chalcone (R02446, EC 5.5.1.6). Catalysed by chalcone isomerase: 120128925, 120141668, 120141669, 120153738, 120161809, 120175756, 120193176, 120198095, 120198097, 120204689, 120207623, 120207624, 120217963.
* p-Coumaroyl-CoA => 4-Coumaroylshikimate. p-Coumaroyl-CoA + Shikimate <=> CoA + 4-Coumaroylshikimate (R02416, EC 2.3.1.133). Catalysed by shikimate O-hydroxycinnamoyltransferase: 120117059, 120124893, 120131890, 120133498, 120133811, 120135854, 120142379, 120142743, 120143036, 120149089, 120174121, 120174542, 120176473, 120176491, 120183728, 120184266, 120184296, 120191637, 120192432, 120194436, 120200122, 120200569, 120213029, 120213290, 120214508, 120215816, 120215818, 120215871.
* 4-Coumaroylshikimate => 5-O-Caffeoylshikimic acid. 4-Coumaroylshikimate + [Reduced NADPH---hemoprotein reductase] + Oxygen <=> 5-O-Caffeoylshikimic acid + [Oxidized NADPH---hemoprotein reductase] + H2O (R06582, EC 1.14.14.96). Catalysed by 5-O-(4-coumaroyl)-D-quinate 3'-monooxygenase: 120139846, 120154034.
* 5-O-Caffeoylshikimic acid => Caffeoyl-CoA. 5-O-Caffeoylshikimic acid + CoA <=> Caffeoyl-CoA + Shikimate (R07433, EC 2.3.1.133). Catalysed by shikimate O-hydroxycinnamoyltransferase: 120117059, 120124893, 120131890, 120133498, 120133811, 120135854, 120142379, 120142743, 120143036, 120149089, 120174121, 120174542, 120176473, 120176491, 120183728, 120184266, 120184296, 120191637, 120192432, 120194436, 120200122, 120200569, 120213029, 120213290, 120214508, 120215816, 120215818, 120215871.
* Caffeoyl-CoA => Feruloyl-CoA. S-Adenosyl-L-methionine + Caffeoyl-CoA <=> S-Adenosyl-L-homocysteine + Feruloyl-CoA (R01942, EC 2.1.1.104). Catalysed by caffeoyl-CoA O-methyltransferase: 120115875, 120124130, 120129393, 120134192, 120142828, 120144536, 120144729, 120179234, 120197407, 120202040, 120204954, 120204956, 120204957, 120209375.
* Feruloyl-CoA => Homoeriodictyol chalcone. Feruloyl-CoA + 3 Malonyl-CoA <=> Homoeriodictyol chalcone + 4 CoA + 3 CO2 (R07989, EC 2.3.1.74). Catalysed by chalcone synthase: 120130398, 120137471, 120164116, 120216231, 120218221.
* Caffeoyl-CoA => Eriodictyol chalcone. Caffeoyl-CoA + 3 Malonyl-CoA <=> Eriodictyol chalcone + 4 CoA + 3 CO2 (R07988, EC 2.3.1.74). Catalysed by chalcone synthase: 120130398, 120137471, 120164116, 120216231, 120218221.
* p-Coumaroyl-CoA => p-Coumaroyl quinic acid. p-Coumaroyl-CoA + Quinate <=> CoA + p-Coumaroyl quinic acid (R07432, EC 2.3.1.133). Catalysed by shikimate O-hydroxycinnamoyltransferase: 120117059, 120124893, 120131890, 120133498, 120133811, 120135854, 120142379, 120142743, 120143036, 120149089, 120174121, 120174542, 120176473, 120176491, 120183728, 120184266, 120184296, 120191637, 120192432, 120194436, 120200122, 120200569, 120213029, 120213290, 120214508, 120215816, 120215818, 120215871.
* p-Coumaroyl quinic acid => Chlorogenate. p-Coumaroyl quinic acid + [Reduced NADPH---hemoprotein reductase] + Oxygen <=> Chlorogenate + [Oxidized NADPH---hemoprotein reductase] + H2O (R04342, EC 1.14.14.96). Catalysed by 5-O-(4-coumaroyl)-D-quinate 3'-monooxygenase: 120139846, 120154034.
* Chlorogenate => Caffeoyl-CoA. Caffeoyl-CoA + Quinate <=> CoA + Chlorogenate (R01945, EC 2.3.1.133). Catalysed by shikimate O-hydroxycinnamoyltransferase: 120117059, 120124893, 120131890, 120133498, 120133811, 120135854, 120142379, 120142743, 120143036, 120149089, 120174121, 120174542, 120176473, 120176491, 120183728, 120184266, 120184296, 120191637, 120192432, 120194436, 120200122, 120200569, 120213029, 120213290, 120214508, 120215816, 120215818, 120215871.
* Dihydro-4-coumaroyl-CoA => Phloretin. Dihydro-4-coumaroyl-CoA + 3 Malonyl-CoA <=> Phloretin + 4 CoA + 3 CO2 (R12117, EC 2.3.1.74). Catalysed by chalcone synthase: 120130398, 120137471, 120164116, 120216231, 120218221.
* Phloretin => Phlorizin. UDP-glucose + Phloretin <=> UDP + Phlorizin (R12088, EC 2.4.1.357). Catalysed by phlorizin synthase: 120205416.
* Butein <=> Butin (R07995, EC 5.5.1.6). Catalysed by chalcone isomerase: 120128925, 120141668, 120141669, 120153738, 120161809, 120175756, 120193176, 120198095, 120198097, 120204689, 120207623, 120207624, 120217963.
* Butin => Fustin. Butin + 2-Oxoglutarate + Oxygen <=> Fustin + Succinate + CO2 (R07997, EC 1.14.11.9). Catalysed by naringenin 3-dioxygenase: 120127017, 120152174, 120153094.
* Fustin => Fisetinidol-4beta-ol. Fisetinidol-4beta-ol + NADP+ <=> Fustin + NADPH + H+ (R07999, EC 1.1.1.219). Catalysed by bifunctional dihydroflavonol 4-reductase/flavanone 4-reductase: 120114676, 120167561, 120169034, 120216676.
* Liquiritigenin => Garbanzol. Liquiritigenin + 2-Oxoglutarate + Oxygen <=> Garbanzol + Succinate + CO2 (R07996, EC 1.14.11.9). Catalysed by naringenin 3-dioxygenase: 120127017, 120152174, 120153094.
* Garbanzol => 5-Deoxyleucopelargonidin. 5-Deoxyleucopelargonidin + NADP+ <=> Garbanzol + NADPH + H+ (R07998, EC 1.1.1.219). Catalysed by bifunctional dihydroflavonol 4-reductase/flavanone 4-reductase: 120114676, 120167561, 120169034, 120216676.
* Garbanzol => Fustin. Garbanzol + [Reduced NADPH---hemoprotein reductase] + Oxygen <=> Fustin + [Oxidized NADPH---hemoprotein reductase] + H2O (R08032, EC 1.14.14.82). Catalysed by flavonoid 3'-monooxygenase: 120155094.
* Liquiritigenin => Butin. Liquiritigenin + [Reduced NADPH---hemoprotein reductase] + Oxygen <=> Butin + [Oxidized NADPH---hemoprotein reductase] + H2O (R08002, EC 1.14.14.82). Catalysed by flavonoid 3'-monooxygenase: 120155094.
* Liquiritigenin => 7,4'-Dihydroxyflavone. Liquiritigenin + [Reduced NADPH---hemoprotein reductase] + Oxygen <=> 7,4'-Dihydroxyflavone + [Oxidized NADPH---hemoprotein reductase] + 2 H2O (R12277, EC 1.14.19.76). Catalysed by flavone synthase II: 120113983, 120124673.
* Cinnamoyl-CoA => Pinocembrin chalcone. Cinnamoyl-CoA + 3 Malonyl-CoA <=> Pinocembrin chalcone + 4 CoA + 3 CO2 (R07987, EC 2.3.1.74). Catalysed by chalcone synthase: 120130398, 120137471, 120164116, 120216231, 120218221.
* Pinocembrin chalcone <=> Pinocembrin (R07990, EC 5.5.1.6). Catalysed by chalcone isomerase: 120128925, 120141668, 120141669, 120153738, 120161809, 120175756, 120193176, 120198095, 120198097, 120204689, 120207623, 120207624, 120217963.
* Pinocembrin => Pinobanksin. Pinocembrin + 2-Oxoglutarate + Oxygen <=> Pinobanksin + Succinate + CO2 (R07993, EC 1.14.11.9). Catalysed by naringenin 3-dioxygenase: 120127017, 120152174, 120153094.
* Pinobanksin => Galangin. Pinobanksin + 2-Oxoglutarate + Oxygen <=> Galangin + Succinate + CO2 + H2O (R08082, EC 1.14.20.6). Catalysed by flavonol synthase: 120116954, 120129905, 120188023, 120214606.
* Cinnamoyl-CoA => p-Coumaroyl-CoA. Cinnamoyl-CoA + [Reduced NADPH---hemoprotein reductase] + Oxygen <=> p-Coumaroyl-CoA + [Oxidized NADPH---hemoprotein reductase] + H2O (R08815, EC 1.14.14.91). Catalysed by trans-cinnamate 4-monooxygenase: 120125666, 120127373, 120186174, 120213114.

Name of this pathway: Flavonoid biosynthesis - Hibiscus syriacus (Rose-of-Sharon)
KEGG pathway hsyr00941
Class: Metabolism > Biosynthesis of other secondary metabolites

Modules complete in this genome:
* Flavanone biosynthesis, phenylalanine => naringenin (M00137)
* Flavonoid biosynthesis, naringenin => pelargonidin (M00138)
